MapMan bin: Cell cycle organisation > DNA replication > preinitiation > origin recognition complex > component ORC2
Species: Oryza sativa Kitaake
Database: MapMan bin assignment (PLAZA 5.0)
Identifier: 13.2.1.1.2
Parent bin: Cell cycle organisation > DNA replication > preinitiation > origin recognition complex

Genes assigned to this bin (1):
- OsKitaake03g066200
